DUMP biosynthesis in Thermonema lapsum

Class: Pyrimidine metabolism. Proteins placed by automatic annotation (unreviewed entries).

Sub-pathway: dUMP from dCTP
Step 1 of 1: dCTP deaminase (dUMP-forming) (EC 3.5.4.30). Genes: dcd (FHS56_000925, A0A846MPP9)
  dCTP + 2 H2O = dUMP + NH4(+) + diphosphate [RHEA:19205]

Sub-pathway: dUMP from dCTP (dUTP route)
Step 2 of 2: dUTP diphosphatase (EC 3.6.1.23). Genes: dut (FHS56_000555, A0A846MNM2)
  dUTP + H2O = dUMP + diphosphate + H(+) [RHEA:10248]
